TRNA-queuosine biosynthesis in Pelagibacterium halotolerans B2

Class: tRNA modification. Proteins placed by automatic annotation (unreviewed entries).

Member: tRNA-guanosine(34) preQ1 transglycosylase (EC 2.4.2.29). Genes: tgt (KKY_1443, G4R9Q6)
  7-aminomethyl-7-carbaguanine + guanosine(34) in tRNA = 7-aminomethyl-7-carbaguanosine(34) in tRNA + guanine [RHEA:24104]
Member: S-adenosylmethionine:tRNA ribosyltransferase-isomerase (EC 2.4.99.17). Genes: queA (KKY_1444, G4R9Q7)
  7-aminomethyl-7-carbaguanosine(34) in tRNA + S-adenosyl-L-methionine = epoxyqueuosine(34) in tRNA + adenine + L-methionine + 2 H(+) [RHEA:32155]
